Organism: Carica papaya
Source: MapMan bin assignment (PLAZA 5.0)

Subgroup 1 (1):
Cpa.g.sc69.63

Subgroup 2 (7):
Cpa.g.sc1.172 Cpa.g.sc14.244 Cpa.g.sc3.223 Cpa.g.sc42.143 Cpa.g.sc62.125 Cpa.g.sc79.17 Cpa.g.sc96.21

Subgroup 3 (9):
Cpa.g.sc3815.3, Cpa.g.c41748, Cpa.g.c42832, Cpa.g.c45399, Cpa.g.sc36.6, Cpa.g.c37539, Cpa.g.sc5.172, Cpa.g.sc184.6, Cpa.g.sc5.160

Subgroup 4 (4):
Cpa.g.sc25.186, Cpa.g.sc65.127, Cpa.g.sc66.115, Cpa.g.sc82.49

3,5-bisphosphate scaffold protein (1):
Cpa.g.sc2.195

MapMan bin: Multi-process regulation > phosphatidylinositol and inositol phosphate system > biosynthesis > phosphatidylinositol kinase activities
Identifier: 27.5.1.4
Parent bin: Multi-process regulation > phosphatidylinositol and inositol phosphate system > biosynthesis
Child terms with annotated genes: Multi-process regulation > phosphatidylinositol and inositol phosphate system > biosynthesis > phosphatidylinositol kinase activities > phosphatidylinositol 3-kinase (VPS34) (1); Multi-process regulation > phosphatidylinositol and inositol phosphate system > biosynthesis > phosphatidylinositol kinase activities > phosphatidylinositol 4-kinase activities (7); Multi-process regulation > phosphatidylinositol and inositol phosphate system > biosynthesis > phosphatidylinositol kinase activities > phosphatidylinositol 4-phosphate 5-kinase (PIP5K) (9); Multi-process regulation > phosphatidylinositol and inositol phosphate system > biosynthesis > phosphatidylinositol kinase activities > phosphatidylinositol 3-phosphate 5-kinase (FAB1) (4); Multi-process regulation > phosphatidylinositol and inositol phosphate system > biosynthesis > phosphatidylinositol kinase activities > phosphatidylinositol 3,5-bisphosphate biosynthesis scaffold protein (VAC14) (1)
